# Toluene degradation - Serratia grimesii
KEGG pathway sgri00623
Organism: Serratia grimesii (Prokaryotes > Bacteria > Enterobacteria > Serratia)
Derived from the reference map by orthology, which does not show that the pathway is active here.
Only part of this genome's gene assignments is listed here.
Class: Metabolism > Xenobiotics biodegradation and metabolism

Reactions
* Benzyl alcohol => Benzaldehyde. Benzyl alcohol + NAD+ <=> Benzaldehyde + NADH + H+ (R01763, EC 1.1.1.90). Catalysed by aryl-alcohol dehydrogenase: xylB_2 (SGBXF1_01978).
* 4-Methylcatechol => 3-Methyl-cis,cis-hexadienedioate. 4-Methylcatechol + Oxygen <=> 3-Methyl-cis,cis-hexadienedioate (R05299, EC 1.13.11.1). Catalysed by catechol 1,2-dioxygenase: catA (SGBXF1_03048).
* 3-Methyl-cis,cis-hexadienedioate => 4-Methylmuconolactone. 4-Methylmuconolactone <=> 3-Methyl-cis,cis-hexadienedioate (R05300, EC 5.5.1.1). Catalysed by muconate cycloisomerase: catB (SGBXF1_03046).
* 3-Methyl-cis,cis-hexadienedioate <=> 3-Methylmuconolactone (R09229, EC 5.5.1.1). Catalysed by muconate cycloisomerase: catB.
* 3-Chloro-2-methyldienelactone => 3-Chloro-2-methylmaleylacetate. 3-Chloro-2-methyldienelactone + H2O <=> 3-Chloro-2-methylmaleylacetate (R09220, EC 3.1.1.45). Catalysed by carboxymethylenebutenolidase: clcD (SGBXF1_00259).
* 2-Chloro-5-methyl-cis-dienelactone => 2-Chloro-5-methylmaleylacetate. 2-Chloro-5-methyl-cis-dienelactone + H2O <=> 2-Chloro-5-methylmaleylacetate (R09222, EC 3.1.1.45). Catalysed by carboxymethylenebutenolidase: clcD.
